RNA polymerase in Thiolapillus brandeum Hiromi 1

Genome GCF_000828615.1 (Gammaproteobacteria); 8 of 16 orthologous groups present.

- RpoA, DNA-directed RNA polymerase, alpha subunit/40 kD subunit (COG0202): TBH_RS01710 (WP_041064761.1, 334 aa)
- RpoB, DNA-directed RNA polymerase, beta subunit/140 kD subunit (COG0085): TBH_RS01550 (WP_041064689.1, 1380 aa)
- RpoC, DNA-directed RNA polymerase, beta' subunit/160 kD subunit (COG0086): TBH_RS01555 (WP_041064690.1, 1410 aa)
- RpoD, DNA-directed RNA polymerase, sigma subunit (sigma70/sigma32) (COG0568): TBH_RS09760 (WP_082030698.1, 300 aa), TBH_RS10600 (WP_041068220.1, 280 aa), TBH_RS10690 (WP_041068246.1, 600 aa)
- RpoE, DNA-directed RNA polymerase specialized sigma subunit, sigma24 family (COG1595): TBH_RS02165 (WP_052469787.1, 181 aa), TBH_RS05775 (WP_269465073.1, 201 aa), TBH_RS05880 (WP_172649463.1, 197 aa), TBH_RS10525 (WP_052470091.1, 180 aa), TBH_RS11685 (WP_052470131.1, 185 aa), TBH_RS11765 (WP_041068558.1, 180 aa)
- RpoN, DNA-directed RNA polymerase specialized sigma subunit, sigma54 homolog (COG1508): TBH_RS02250 (WP_041065002.1, 484 aa)
- RpoZ, DNA-directed RNA polymerase, subunit K/omega (COG1758): TBH_RS10550 (WP_041068208.1, 94 aa)
- FliA, DNA-directed RNA polymerase specialized sigma subunit (COG1191): TBH_RS07200 (WP_041066998.1, 246 aa)
Not found in this genome: RpoE (COG3343), RpoEps (COG5503), RpoF (COG1460), RPB5 (COG2012), RPB7 (COG1095), RPB9 (COG1594), RPB11 (COG1761), RPC10 (COG1996)
